Organism: Spongiibacter nanhainus. Proteins placed by automatic annotation (unreviewed entries).

Sub-pathway: sulfite from sulfate
Step 1 of 3: sulfate adenylyltransferase (EC 2.7.7.4). Genes: sat (I6N98_07395, A0A7T4URV3)
  sulfate + ATP + H(+) = adenosine 5'-phosphosulfate + diphosphate [RHEA:18133]
Step 2 of 3: adenylyl-sulfate kinase (EC 2.7.1.25). Genes: cysC (I6N98_07390, A0A7T4URL9)
  adenosine 5'-phosphosulfate + ATP = 3'-phosphoadenylyl sulfate + ADP + H(+) [RHEA:24152]

Pathway: hydrogen sulfide biosynthesis (sulfur metabolism) in Spongiibacter nanhainus.
